# Pentose and glucuronate interconversions - Corynebacterium felinum
KEGG pathway cfeu00040
Organism: Corynebacterium felinum (Prokaryotes > Bacteria > Actinomycetota > Corynebacterium)
The steps and any description are KEGG's general ones. This genome's genes are matched to them by orthology.
Class: Metabolism > Carbohydrate metabolism

## Reactions
UDP-glucose <=> UDP-glucuronate. UDP-glucose + H2O + 2 NAD+ <=> UDP-glucuronate + 2 NADH + 2 H+ (R00286, EC 1.1.1.22). Catalysed by UDPglucose 6-dehydrogenase: ywqF1 (CFELI_09980), ywqF2 (CFELI_12855).
D-Glucose 1-phosphate => UDP-glucose. UTP + D-Glucose 1-phosphate <=> Diphosphate + UDP-glucose (R00289, EC 2.7.7.9). Catalysed by UTP--glucose-1-phosphate uridylyltransferase: gtaB (CFELI_03975).
L-Xylulose <=> L-Xylulose 1-phosphate. ATP + L-Xylulose <=> ADP + L-Xylulose 1-phosphate (R01902, EC 2.7.1.5). Catalysed by rhamnulokinase: rhaB (CFELI_01860).
D-Ribulose 5-phosphate <=> D-Xylulose 5-phosphate (R01529, EC 5.1.3.1). Catalysed by ribulose-phosphate 3-epimerase: rpe (CFELI_07385).
D-Arabinose <=> D-Ribulose (R01577, EC 5.3.1.3). Catalysed by L-fucose/D-arabinose isomerase: fucI (CFELI_01855).
D-Ribulose 1-phosphate <=> Glycerone phosphate + Glycolaldehyde (R12696, EC 4.1.2.17). Catalysed by L-fuculose-phosphate aldolase: fucA (CFELI_01865).
